EMBL GEMs Pseudonocardia ammonioxydans CGMCC 4 1877: Transport, Outer Membrane Porin
Organism: Pseudonocardia ammonioxydans CGMCC 4 1877
56 reactions and 2 genes.
The model file names no subsystems; reactions are grouped by the subsystem or pathway that their identifiers have in BiGG, VMH, KEGG or MetaCyc, so a group may be only a fragment of its pathway.

reaction | equation | compartment | EC | gene rule | PMID
3hoxpactex: 3 hydroxyphenylacetic acid transport via diffusion extracellular to periplasm | 3 Hydroxyphenylacetic acid [extracellular space] <-> 3 Hydroxyphenylacetic acid [periplasm] | several | - | WP_093340207.1 or WP_093350547.1 | -
3PEPTtex: LalaDgluMdap (tripeptide) transport via diffusion (extracellular to periplasm) | L-alanine-D-glutamate-meso-2,6-diaminoheptanedioate [extracellular space] <-> L-alanine-D-glutamate-meso-2,6-diaminoheptanedioate [periplasm] | several | - | - | -
4PEPTtex: LalaDgluMdapDala (pentapeptide) transport via diffusion (extracellular to periplasm) | L-alanine-D-glutamate-meso-2,6-diaminoheptanedioate-D-alanine [extracellular space] <-> L-alanine-D-glutamate-meso-2,6-diaminoheptanedioate-D-alanine [periplasm] | several | - | - | -
5DGLCNtex: 5-Dehydro-D-gluconate transport via diffusion (extracellular to periplasm) | 5-Dehydro-D-gluconate [extracellular space] <-> 5-Dehydro-D-gluconate [periplasm] | several | - | - | -
AKGtex: Alpha-ketoglutarate transport via diffusion (extracellular to periplasm) | 2-Oxoglutarate [extracellular space] <-> 2-Oxoglutarate [periplasm] | several | - | - | -
ALLTNtex: Allantoin transport via diffusion (extracellular to periplasm) | Allantoin [extracellular space] <-> Allantoin [periplasm] | several | - | - | -
ASO3tex: Arsenite transport via diffusion (extracellular to periplasm) | Arsenite [extracellular space] <-> Arsenite [periplasm] | several | - | - | -
ASPtex: L-aspartate transport via diffusion (extracellular to periplasm) | L-Aspartate [extracellular space] <-> L-Aspartate [periplasm] | several | - | - | -
BUTSO3tex: Butanesulfonate transport via diffusion (extracellular to periplasm) | Butanesulfonate [extracellular space] <-> Butanesulfonate [periplasm] | several | - | - | -
CA2tex: Calcium (Ca+2) transport via diffusion (extracellular to periplasm) | Calcium [extracellular space] <-> Calcium [periplasm] | several | 3.6.3.8 | - | -
CD2tex: Cadmium (Cd+2) transport via diffusion (extracellular to periplasm) | Cadmium [extracellular space] <-> Cadmium [periplasm] | several | - | - | -
CGLYtex: L-Cysteinylglycine transport via diffusion (extracellular to periplasm) | Cys-Gly [extracellular space] <-> Cys-Gly [periplasm] | several | - | - | -
CHLtex: Choline transport via diffusion (extracellular to periplasm) | Choline [extracellular space] <-> Choline [periplasm] | several | - | - | -
CRNtex: L-carnitine transport via diffusion (extracellular to periplasm) | L-Carnitine [extracellular space] <-> L-Carnitine [periplasm] | several | - | - | -
DALAtex: D-Alanine transport via diffusion (extracellular to periplasm) | D-Alanine [extracellular space] <-> D-Alanine [periplasm] | several | - | - | -
DARBtex: D-arabinose transport via diffusion (extracellular to periplasm) | D Arabinose [extracellular space] <-> D Arabinose [periplasm] | several | - | WP_093340207.1 or WP_093350547.1 | -
DCAtex: Decanoate transport via diffusion (extracellular to periplasm) | Decanoate (n-C10:0) [extracellular space] <-> Decanoate (n-C10:0) [periplasm] | several | - | - | -
DRIBtex: Deoxyribose transport via diffusion extracellular to periplasm | Deoxyribose [extracellular space] <-> Deoxyribose [periplasm] | several | - | WP_093340207.1 | -
ETHSO3tex: Ethanesulfonate transport via diffusion (extracellular to periplasm) | Ethanesulfonate [extracellular space] <-> Ethanesulfonate [periplasm] | several | - | - | -
FE2tex: Iron (II) transport via diffusion (extracellular to periplasm) | Fe2+ [extracellular space] <-> Fe2+ [periplasm] | several | - | - | -
FOAMtex: Formamide transport via diffusion extracellular to periplasm | Formamide [extracellular space] <-> Formamide [periplasm] | several | - | WP_093340207.1 | -
FUMtex: Fumarate transport via diffusion (extracellular to periplasm) | Fumarate [extracellular space] <-> Fumarate [periplasm] | several | - | - | -
GALBDtex: Beta D-galactose transport via diffusion (extracellular to periplasm) | Beta D-Galactose [extracellular space] <-> Beta D-Galactose [periplasm] | several | - | - | -
GALCTNtex: D-galactonate transport via diffusion (extracellular to periplasm) | D-Galactonate [extracellular space] <-> D-Galactonate [periplasm] | several | - | - | -
GLCtex: Glucose transport via diffusion (extracellular to periplasm) | D-Glucose [extracellular space] <-> D-Glucose [periplasm] | several | - | - | -
GLYBtex: Glycine betaine transport via diffusion (extracellular to periplasm) | Glycine betaine [extracellular space] <-> Glycine betaine [periplasm] | several | - | - | -
H2Otex: H2O transport via diffusion (extracellular to periplasm) | H2O [extracellular space] <-> H2O [periplasm] | several | - | none (spontaneous) | -
HG2tex: Mercury (Hg+2) transport via diffusion (extracellular to periplasm) | Hg2+ [extracellular space] <-> Hg2+ [periplasm] | several | - | - | -
IDONtex: L-idonate transport via diffusion (extracellular to periplasm) | L-Idonate [extracellular space] <-> L-Idonate [periplasm] | several | - | - | -
ILEtex: L-isoleucine transport via diffusion (extracellular to periplasm) | L-Isoleucine [extracellular space] <-> L-Isoleucine [periplasm] | several | - | - | -
INSTtex: Inositol transport via diffusion (extracellular to periplasm) | Myo-Inositol [extracellular space] <-> Myo-Inositol [periplasm] | several | - | - | -
ISETACtex: Isethionate transport via diffusion (extracellular to periplasm) | Isethionic acid [extracellular space] <-> Isethionic acid [periplasm] | several | - | - | -
LEUtex: L-leucine transport via diffusion (extracellular to periplasm) | L-Leucine [extracellular space] <-> L-Leucine [periplasm] | several | - | - | -
LYStex: L-lysine transport via diffusion (extracellular to periplasm) | L-Lysine [extracellular space] <-> L-Lysine [periplasm] | several | - | - | -
MG2tex: Magnesium (Mg+2) transport via diffusion (extracellular to periplasm) | Magnesium [extracellular space] <-> Magnesium [periplasm] | several | - | - | -
MSO3tex: Methanesulfonate transport via diffusion (extracellular to periplasm) | Methanesulfonate [extracellular space] <-> Methanesulfonate [periplasm] | several | - | - | -
NH4tex: Ammonia transport via diffusion (extracellular to periplasm) | Ammonium [extracellular space] <-> Ammonium [periplasm] | several | - | none (spontaneous) | -
NI2tex: Nickel transport via diffusion (extracellular to periplasm) | Nickel [extracellular space] <-> Nickel [periplasm] | several | - | - | -
OAAtex: Oxaloacetate transport via diffusion extracellular to periplasm | Oxaloacetate [extracellular space] <-> Oxaloacetate [periplasm] | several | 5.3.2.2 | WP_093340207.1 | -
OCTAtex: Octanoate transport via diffusion (extracellular to periplasm) | Octanoate (n-C8:0) [extracellular space] <-> Octanoate (n-C8:0) [periplasm] | several | - | - | -
OROTtex: Orotate transport via diffusion (extracellular to periplasm) | Orotate [extracellular space] <-> Orotate [periplasm] | several | - | - | -
PHEtex: L-phenylalanine transport via diffusion (extracellular to periplasm) | L-Phenylalanine [extracellular space] <-> L-Phenylalanine [periplasm] | several | - | - | -
PPAtex: Propionate transport via diffusion | Propionate (n-C3:0) [extracellular space] <-> Propionate (n-C3:0) [periplasm] | several | - | - | -
PROGLYtex: L-Prolinylglycine transport via diffusion (extracellular to periplasm) | L-Prolinylglycine [extracellular space] <-> L-Prolinylglycine [periplasm] | several | - | - | -
PTRCtex: Putrescine transport via diffusion (extracellular to periplasm) | Putrescine [extracellular space] <-> Putrescine [periplasm] | several | - | - | -
RIBtex: Ribose transport via diffusion (extracellular to periplasm) | D-Ribose [extracellular space] <-> D-Ribose [periplasm] | several | - | - | -
SERtex: L-serine transport via diffusion (extracellular to periplasm) | L-Serine [extracellular space] <-> L-Serine [periplasm] | several | - | - | -
SKMtex: Shikimate transport via diffusion (extracellular to periplasm) | Shikimate [extracellular space] <-> Shikimate [periplasm] | several | - | - | -
SUCCtex: Succinate transport via diffusion (extracellular to periplasm) | Succinate [extracellular space] <-> Succinate [periplasm] | several | - | - | -
SULFACtex: Sulfoaceate transport via diffusion (extracellular to periplasm) | Sulfoacetate [extracellular space] <-> Sulfoacetate [periplasm] | several | - | - | -
TARTRDtex: D-tartrate transport via diffusion (extracellular to periplasm) | D-tartrate [extracellular space] <-> D-tartrate [periplasm] | several | - | - | -
TAURtex: Taurine transport via diffusion (extracellular to periplasm) | Taurine [extracellular space] <-> Taurine [periplasm] | several | - | - | -
TRPtex: L-tryptophan transport via diffusion (extracellular to periplasm) | L-Tryptophan [extracellular space] <-> L-Tryptophan [periplasm] | several | - | - | -
URAtex: Uracil transport via diffusion (extracellular to periplasm) | Uracil [extracellular space] <-> Uracil [periplasm] | several | - | - | -
VALtex: L-valine transport via diffusion (extracellular to periplasm) | L-Valine [extracellular space] <-> L-Valine [periplasm] | several | - | - | -
Zn2tex: Zinc (Zn+2) transport via diffusion (extracellular to periplasm) | Zinc [extracellular space] <-> Zinc [periplasm] | several | - | - | -

Genes: WP_093340207.1, WP_093350547.1